Gluconeogenesis in Cytobacillus oceanisediminis

Class: Carbohydrate biosynthesis. Proteins placed by automatic annotation (unreviewed entries).

Member: fructose-bisphosphatase (EC 3.1.3.11). Genes: fbp (IQ19_05605, A0A562J3H1)
  beta-D-fructose 1,6-bisphosphate + H2O = beta-D-fructose 6-phosphate + phosphate [RHEA:11064]
Member: glucose-6-phosphate isomerase (EC 5.3.1.9). Genes: pgi (IQ19_05515, A0A562J3Z8), pgi (IQ19_05110, A0A562J6W7)
  alpha-D-glucose 6-phosphate = beta-D-fructose 6-phosphate [RHEA:11816]
Member: triose-phosphate isomerase (EC 5.3.1.1). Genes: tpiA (IQ19_01137, A0A562K3Q9)
  D-glyceraldehyde 3-phosphate = dihydroxyacetone phosphate [RHEA:18585]
Member: phosphoenolpyruvate carboxykinase (ATP) (EC 4.1.1.49). Genes: pckA (IQ19_03633, A0A562JMV2)
  oxaloacetate + ATP = phosphoenolpyruvate + ADP + CO2 [RHEA:18617]
Member: L-serine ammonia-lyase (EC 4.3.1.17). Genes: IQ19_04545 (A0A562JCE6)
  L-serine = pyruvate + NH4(+) [RHEA:19169]
